Glycerol degradation via glycerol kinase pathway in Mesorhizobium neociceri

Class: Polyol metabolism. Proteins placed by automatic annotation (unreviewed entries).

Sub-pathway: sn-glycerol 3-phosphate from glycerol
Step 1 of 1: glycerol kinase (EC 2.7.1.30). Genes: glpK (H0241_09120, A0A838B177)
  glycerol + ATP = sn-glycerol 3-phosphate + ADP + H(+) [RHEA:21644]
